Pathway: ABC transporters - Achromobacter seleniivolatilans
KEGG pathway asel02010
Organism: Achromobacter seleniivolatilans (Prokaryotes > Bacteria > Betaproteobacteria > Achromobacter)
The steps and any description are KEGG's general ones. This genome's genes are matched to them by orthology.
Class: Environmental Information Processing > Membrane transport

The ATP-binding cassette (ABC) transporters form one of the largest known protein families, and are widespread in bacteria, archaea, and eukaryotes. They couple ATP hydrolysis to active transport of a wide variety of substrates such as ions, sugars, lipids, sterols, peptides, proteins, and drugs. The structure of a prokaryotic ABC transporter usually consists of three components; typically two integral membrane proteins each having six transmembrane segments, two peripheral proteins that bind and hydrolyze ATP, and a periplasmic (or lipoprotein) substrate-binding protein. Many of the genes for the three components form operons as in fact observed in many bacterial and archaeal genomes. On the other hand, in a typical eukaryotic ABC transporter, the membrane spanning protein and the ATP-binding protein are fused, forming a multi-domain protein with the membrane-spanning domain (MSD) and the nucleotide-binding domain (NBD).

[Interactions and regulation (reference wiring, genes placed by orthology)]
* Key: -> activation, -| inhibition, => induced expression, =| repressed expression, --- binding, -+- dissociation, ..> indirect effect, -/- lost interaction, ... state change.
* Sulfate/Thiosulfate is linked to the complex of RAS12_14420 [cysA] + cysW + cysT (relation type not given)
* Orthophosphate is linked to the complex of pstB + pstA + pstC + pstS (relation type not given)
* L-Glutamine is linked to the complex of glnQ + glnP + glnH (relation type not given)
* Orthophosphoric monoester is linked to the complex of phnC + phnE + phnD (relation type not given)
* Capsular polysaccharide is linked to the complex of RAS12_20420 [kpsM] + RAS12_00050 [kpsT]/RAS12_20415 [kpsT] + RAS12_00055 [kpsE]/RAS12_20410 [kpsE] (relation type not given)
* Lipopolysaccharide is linked to the complex of RAS12_22525 [wzt] + RAS12_22520 [wzm] (relation type not given)
* Taurine is linked to the complex of RAS12_10360 [tauC] + RAS12_10355 [tauA] (relation type not given)
* Alkanesulfonate is linked to the complex of RAS12_03720 [ssuB] group (RAS12_03720 [ssuB], RAS12_10965 [ssuB], RAS12_11230 [ssuB], RAS12_21420 [ssuB], RAS12_21765 [ssuB], RAS12_23650 [ssuB], RAS12_29350 [ssuB]) + RAS12_10960 [ssuC] group (RAS12_10960 [ssuC], RAS12_11235 [ssuC], RAS12_21425 [ssuC], RAS12_21760 [ssuC], RAS12_23625 [ssuC], RAS12_29355 [ssuC]) + RAS12_10955 [ssuA] group (RAS12_10955 [ssuA], RAS12_11240 [ssuA], RAS12_21415 [ssuA], RAS12_21770 [ssuA], RAS12_29345 [ssuA]) (relation type not given)
* L-Glutamate/L-Aspartate is linked to the complex of RAS12_21680 [gltL] + RAS12_21690 [gltJ] + RAS12_21685 [gltK] + RAS12_21695 [gltI] (relation type not given)
* Fe3+ is linked to the complex of RAS12_04635 [afuC] group (RAS12_04635 [afuC], RAS12_05825 [afuC], RAS12_06120 [afuC], RAS12_14105 [afuC], RAS12_14835 [afuC], RAS12_19010 [afuC], RAS12_21930 [afuC], RAS12_29415 [afuC]) + RAS12_04625 [afuB] group (RAS12_04625 [afuB], RAS12_05820 [afuB], RAS12_06125 [afuB], RAS12_14100 [afuB], RAS12_14840 [afuB], RAS12_19005 [afuB], RAS12_21925 [afuB], RAS12_29420 [afuB]) + RAS12_04630 [afuA] group (RAS12_04630 [afuA], RAS12_05815 [afuA], RAS12_06130 [afuA], RAS12_14090 [afuA], RAS12_14845 [afuA], RAS12_16065 [afuA], RAS12_19000 [afuA], RAS12_21935 [afuA], RAS12_29425 [afuA]) (relation type not given)
* Molybdate is linked to the complex of RAS12_01760 [modC] + modB + modA (relation type not given)
* L-Cystine is linked to the complex of RAS12_28170 [tcyC] + RAS12_28175 [tcyB] + RAS12_28180 [tcyA] (relation type not given)
* L-Amino acid is linked to the complex of RAS12_07950 [aapP]/RAS12_25205 [aapP] + RAS12_07945 [aapM]/RAS12_25200 [aapM] + RAS12_07940 [aapQ]/RAS12_08630 [aapQ]/RAS12_25195 [aapQ] + RAS12_07930 [aapJ] group (RAS12_07930 [aapJ], RAS12_08625 [aapJ], RAS12_23430 [aapJ], RAS12_25190 [aapJ], RAS12_25505 [aapJ], RAS12_29105 [aapJ]) (relation type not given)
* Lipoprotein is linked to the complex of RAS12_03480 [lolD] + RAS12_03475 [lolC_E_F] (relation type not given)
* Putrescine is linked to the complex of RAS12_12900 [potI] + potA + RAS12_12915 [potF] + RAS12_12905 [potH] (relation type not given)
* Lipopolysaccharide is linked to the complex of lptB + lptG + lptF (relation type not given)
* Heme is linked to the complex of ccmA + ccmB + ccmC (relation type not given)
* Betaine/Choline/L-Proline is linked to the complex of RAS12_30020 [proV] + RAS12_30015 [proW] + RAS12_15495 [proX]/RAS12_30010 [proX] (relation type not given)
* L-Valine/L-Leucine/L-Isoleucine is linked to the complex of RAS12_02840 [livF] group (RAS12_02840 [livF], RAS12_03420 [livF], RAS12_05915 [livF], RAS12_06260 [livF], RAS12_07040 [livF], RAS12_07110 [livF], RAS12_07375 [livF], RAS12_13770 [livF], RAS12_15475 [livF], RAS12_15515 [livF], RAS12_17330 [livF], RAS12_18425 [livF], RAS12_18775 [livF], RAS12_19190 [livF], RAS12_19245 [livF], RAS12_19705 [livF], RAS12_22155 [livF], RAS12_23060 [livF], RAS12_23105 [livF], RAS12_24775 [livF], RAS12_25110 [livF], RAS12_25980 [livF], RAS12_26745 [livF], RAS12_29115 [livF], RAS12_29685 [livF]) + livG group (livG, RAS12_15520 [livG], RAS12_17325 [livG], RAS12_22815 [livG], RAS12_23110 [livG], RAS12_24770 [livG], RAS12_29690 [livG], RAS12_02835 [livG], RAS12_03400 [livG], RAS12_05910 [livG], RAS12_07045 [livG], RAS12_07115 [livG], RAS12_07380 [livG], RAS12_13775 [livG], RAS12_15470 [livG], RAS12_18420 [livG], RAS12_18780 [livG], RAS12_19195 [livG], RAS12_19250 [livG], RAS12_19710 [livG], RAS12_22160 [livG], RAS12_23080 [livG], RAS12_25115 [livG], RAS12_25975 [livG], RAS12_26750 [livG], RAS12_29120 [livG], RAS12_29975 [livG]) + RAS12_02830 [livM] group (RAS12_02830 [livM], RAS12_03410 [livM], RAS12_05905 [livM], RAS12_06250 [livM], RAS12_07050 [livM], RAS12_07095 [livM], RAS12_15490 [livM], RAS12_18440 [livM], RAS12_18785 [livM], RAS12_19200 [livM], RAS12_19260 [livM], RAS12_19715 [livM], RAS12_22145 [livM], RAS12_23070 [livM], RAS12_25120 [livM], RAS12_25970 [livM], RAS12_26755 [livM], RAS12_29125 [livM]) + livH group (livH, RAS12_02825 [livH], RAS12_03405 [livH], RAS12_05900 [livH], RAS12_07055 [livH], RAS12_07385 [livH], RAS12_13765 [livH], RAS12_15485 [livH], RAS12_15525 [livH], RAS12_17320 [livH], RAS12_18435 [livH], RAS12_18790 [livH], RAS12_19205 [livH], RAS12_19255 [livH], RAS12_19720 [livH], RAS12_22150 [livH], RAS12_22820 [livH], RAS12_23075 [livH], RAS12_23115 [livH], RAS12_24765 [livH], RAS12_25125 [livH], RAS12_25965 [livH], RAS12_26760 [livH], RAS12_29130 [livH], RAS12_29695 [livH], RAS12_29980 [livH]) + RAS12_02820 [livK] group (RAS12_02820 [livK], RAS12_02910 [livK], RAS12_03415 [livK], RAS12_05895 [livK], RAS12_06185 [livK], RAS12_06240 [livK], RAS12_06325 [livK], RAS12_07060 [livK], RAS12_07105 [livK], RAS12_07390 [livK], RAS12_10445 [livK], RAS12_13790 [livK], RAS12_15220 [livK], RAS12_15480 [livK], RAS12_15530 [livK], RAS12_17315 [livK], RAS12_18430 [livK], RAS12_18795 [livK], RAS12_19120 [livK], RAS12_19210 [livK], RAS12_19270 [livK], RAS12_19725 [livK], RAS12_21135 [livK], RAS12_22165 [livK], RAS12_22825 [livK], RAS12_23065 [livK], RAS12_23120 [livK], RAS12_24500 [livK], RAS12_24740 [livK], RAS12_24760 [livK], RAS12_25130 [livK], RAS12_25215 [livK], RAS12_25755 [livK], RAS12_26000 [livK], RAS12_26765 [livK], RAS12_28690 [livK], RAS12_29135 [livK], RAS12_29700 [livK], RAS12_29985 [livK]) (relation type not given)
* D-Methionine is linked to the complex of RAS12_02075 [metN]/RAS12_17935 [metN]/RAS12_23635 [metN] + RAS12_02080 [metI]/RAS12_17930 [metI]/RAS12_23640 [metI] + RAS12_02070 [metQ] group (RAS12_02070 [metQ], RAS12_06345 [metQ], RAS12_17925 [metQ], RAS12_23245 [metQ], RAS12_23610 [metQ], RAS12_23645 [metQ], RAS12_24905 [metQ]) (relation type not given)
* Glycine/L-Alanine/L-Glutamine is linked to RAS12_07100 [natD] (relation type not given)
* Urea is linked to the complex of urtE + urtD + urtC + urtB + urtA (relation type not given)
* Oligopeptide is linked to RAS12_07565 [oppD] (relation type not given)
* Glutathione is linked to the complex of RAS12_15115 [gsiA]/RAS12_20270 [gsiA] + gsiD + gsiC + gsiB (relation type not given)
* Phospholipid is linked to the complex of RAS12_20740 [mlaF]/RAS12_22635 [mlaF] + mlaE/RAS12_22630 [mlaE] + RAS12_20760 [mlaC] + mlaD/RAS12_22640 [mlaD] (relation type not given)
* Adenosine/Inosine/Uridine is linked to the complex of RAS12_02140 [bmpA]/RAS12_21510 [bmpA] + RAS12_21525 [nupC] + RAS12_21515 [nupA] + RAS12_21520 [nupB] (relation type not given)
* AI-2/D-Ribose/D-Xylose is linked to the complex of RAS12_04485 [rbsA]/RAS12_25445 [rbsA] + RAS12_04480 [rbsC]/RAS12_25435 [rbsC] + RAS12_04490 [rbsB]/RAS12_25440 [rbsB] (relation type not given)
* Biotin is linked to the complex of RAS12_15540 [bioN] + RAS12_15545 [bioM] + RAS12_15535 [bioY] (relation type not given)
* Biotin is linked to RAS12_15535 [bioY] (relation type not given)
* sn-Glycerol 3-phosphate is linked to the complex of RAS12_06210 [ugpC]/RAS12_21090 [ugpC] + ugpE/RAS12_21105 [ugpE] + ugpA/RAS12_21100 [ugpA] + ugpB/RAS12_21095 [ugpB] (relation type not given)
* Glycerol is linked to the complex of RAS12_05455 [glpS] + RAS12_05470 [glpQ] + RAS12_05465 [glpP] + RAS12_05480 [glpV] + RAS12_05460 [glpT] (relation type not given)

[Genes]
* RAS12_14435: sulfate ABC transporter substrate-binding protein [K23163]
* cysT (RAS12_14430): sulfate ABC transporter permease subunit CysT [K02046]
* cysW (RAS12_14425): sulfate ABC transporter permease subunit CysW [K02047]
* RAS12_14420: sulfate ABC transporter ATP-binding protein [K02045; EC 7.3.2.3]
* RAS12_10355: aliphatic sulfonate ABC transporter substrate-binding protein [K15551]
* RAS12_10360: ABC transporter permease [K15552]
* RAS12_10955: ABC transporter substrate-binding protein [K15553]
* RAS12_11240: ABC transporter substrate-binding protein [K15553]
* RAS12_21415: ABC transporter substrate-binding protein [K15553]
* RAS12_21770: ABC transporter substrate-binding protein [K15553]
* RAS12_29345: ABC transporter substrate-binding protein [K15553]
* RAS12_10960: ABC transporter permease [K15554]
* RAS12_11235: ABC transporter permease subunit [K15554]
* RAS12_21425: ABC transporter permease [K15554]
* RAS12_21760: ABC transporter permease [K15554]
* RAS12_23625: ABC transporter permease subunit [K15554]
* RAS12_29355: ABC transporter permease [K15554]
* RAS12_03720: ABC transporter ATP-binding protein [K15555; EC 7.6.2.14]
* RAS12_10965: ABC transporter ATP-binding protein [K15555; EC 7.6.2.14]
* RAS12_11230: ABC transporter ATP-binding protein [K15555; EC 7.6.2.14]
* RAS12_21420: ABC transporter ATP-binding protein [K15555; EC 7.6.2.14]
* RAS12_21765: ABC transporter ATP-binding protein [K15555; EC 7.6.2.14]
* RAS12_23650: ATP-binding cassette domain-containing protein [K15555; EC 7.6.2.14]
* RAS12_29350: ABC transporter ATP-binding protein [K15555; EC 7.6.2.14]
* modA (RAS12_01750): molybdate ABC transporter substrate-binding protein [K02020]
* modB (RAS12_01755): molybdate ABC transporter permease subunit [K02018]
* RAS12_01760: ATP-binding cassette domain-containing protein [K02017; EC 7.3.2.5]
* RAS12_04630: ABC transporter substrate-binding protein [K02012]
* RAS12_05815: ABC transporter substrate-binding protein [K02012]
* RAS12_06130: Fe(3+) ABC transporter substrate-binding protein [K02012]
* RAS12_14090: putative 2-aminoethylphosphonate ABC transporter substrate-binding protein [K02012]
* RAS12_14845: extracellular solute-binding protein [K02012]
* RAS12_16065: ABC transporter substrate-binding protein [K02012]
* RAS12_19000: ABC transporter substrate-binding protein [K02012]
* RAS12_21935: ABC transporter substrate-binding protein [K02012]
* RAS12_29425: extracellular solute-binding protein [K02012]
* RAS12_04625: iron ABC transporter permease [K02011]
* RAS12_05820: iron ABC transporter permease [K02011]
* RAS12_06125: iron ABC transporter permease [K02011]
* RAS12_14100: putative 2-aminoethylphosphonate ABC transporter permease subunit [K02011]
* RAS12_14840: iron ABC transporter permease [K02011]
* RAS12_19005: iron ABC transporter permease [K02011]
* RAS12_21925: ABC transporter permease subunit [K02011]
* RAS12_29420: iron ABC transporter permease [K02011]
* RAS12_04635: ABC transporter ATP-binding protein [K02010; EC 7.2.2.7]
* RAS12_05825: ABC transporter ATP-binding protein [K02010; EC 7.2.2.7]
* RAS12_06120: ABC transporter ATP-binding protein [K02010; EC 7.2.2.7]
* RAS12_14105: putative 2-aminoethylphosphonate ABC transporter ATP-binding protein [K02010; EC 7.2.2.7]
* RAS12_14835: ABC transporter ATP-binding protein [K02010; EC 7.2.2.7]
* RAS12_19010: ABC transporter ATP-binding protein [K02010; EC 7.2.2.7]
* RAS12_21930: ATP-binding cassette domain-containing protein [K02010; EC 7.2.2.7]
* RAS12_29415: ABC transporter ATP-binding protein [K02010; EC 7.2.2.7]
* RAS12_12915: polyamine ABC transporter substrate-binding protein [K11073]
* RAS12_12900: ABC transporter permease subunit [K11074]
* RAS12_12905: ABC transporter permease subunit [K11075]
* potA (RAS12_12910): polyamine ABC transporter ATP-binding protein [K11076; EC 7.6.2.16]
* RAS12_15495: ABC transporter substrate-binding protein [K02002]
* RAS12_30010: ABC transporter substrate-binding protein [K02002]
* RAS12_30015: proline/glycine betaine ABC transporter permease [K02001]
* RAS12_30020: glycine betaine/L-proline ABC transporter ATP-binding protein [K02000; EC 7.6.2.9]
* RAS12_20760: ABC transporter substrate-binding protein [K07323]
* mlaD (RAS12_20750): outer membrane lipid asymmetry maintenance protein MlaD [K02067]
* RAS12_22640: MlaD family protein [K02067]
* mlaE (RAS12_20745): lipid asymmetry maintenance ABC transporter permease subunit MlaE [K02066]
* RAS12_22630: ABC transporter permease [K02066]
* RAS12_20740: ABC transporter ATP-binding protein [K02065]
* RAS12_22635: ATP-binding cassette domain-containing protein [K02065]
* RAS12_02140: BMP family ABC transporter substrate-binding protein [K07335]
* RAS12_21510: BMP family protein [K07335]
* RAS12_21520: ABC transporter permease [K23535]
* RAS12_21525: ABC transporter permease [K23536]
* RAS12_21515: ABC transporter ATP-binding protein [K23537]
* RAS12_04490: substrate-binding domain-containing protein [K10439]
* RAS12_25440: substrate-binding domain-containing protein [K10439]
* RAS12_04480: ABC transporter permease [K10440]
* RAS12_25435: ABC transporter permease [K10440]
* RAS12_04485: sugar ABC transporter ATP-binding protein [K10441; EC 7.5.2.7]
* RAS12_25445: ATP-binding cassette domain-containing protein [K10441; EC 7.5.2.7]
* RAS12_05480: ABC transporter substrate-binding protein [K17321]
* RAS12_05465: sugar ABC transporter permease [K17322]
* RAS12_05470: carbohydrate ABC transporter permease [K17323]
* RAS12_05455: ABC transporter ATP-binding protein [K17324]
* RAS12_05460: ABC transporter ATP-binding protein [K17325]
* ugpB (RAS12_06225): sn-glycerol-3-phosphate ABC transporter substrate-binding protein UgpB [K05813]
* RAS12_21095: ABC transporter substrate-binding protein [K05813]
* ugpA (RAS12_06220): sn-glycerol-3-phosphate ABC transporter permease UgpA [K05814]
* RAS12_21100: sugar ABC transporter permease [K05814]
* ugpE (RAS12_06215): sn-glycerol-3-phosphate ABC transporter permease UgpE [K05815]
* RAS12_21105: carbohydrate ABC transporter permease [K05815]
* RAS12_06210: sn-glycerol-3-phosphate import ATP-binding protein UgpC [K05816; EC 7.6.2.10]
* RAS12_21090: ABC transporter ATP-binding protein [K05816; EC 7.6.2.10]
* pstS (RAS12_29490): phosphate ABC transporter substrate-binding protein PstS [K02040]
* pstC (RAS12_29495): phosphate ABC transporter permease subunit PstC [K02037]
* pstA (RAS12_29500): phosphate ABC transporter permease PstA [K02038]
* pstB (RAS12_29505): phosphate ABC transporter ATP-binding protein PstB [K02036; EC 7.3.2.1]
* phnD (RAS12_26640): phosphate/phosphite/phosphonate ABC transporter substrate-binding protein [K02044]
* phnD (RAS12_28905): phosphonate ABC transporter substrate-binding protein [K02044]
* phnE (RAS12_26625): phosphonate ABC transporter, permease protein PhnE [K02042]
* phnE (RAS12_26630): phosphonate ABC transporter, permease protein PhnE [K02042]
* phnE (RAS12_28910): phosphonate ABC transporter, permease protein PhnE [K02042]
* phnC (RAS12_26635): phosphonate ABC transporter ATP-binding protein [K02041; EC 7.3.2.2]
* phnC (RAS12_28900): phosphonate ABC transporter ATP-binding protein [K02041; EC 7.3.2.2]
* glnH (RAS12_05960): glutamine ABC transporter substrate-binding protein GlnH [K10036]
* glnP (RAS12_05965): glutamine ABC transporter permease GlnP [K10037]
* glnQ (RAS12_05970): glutamine ABC transporter ATP-binding protein GlnQ [K10038; EC 7.4.2.1]
* RAS12_21695: amino acid ABC transporter substrate-binding protein [K10001]
* RAS12_21685: ABC transporter permease subunit [K10002]
* RAS12_21690: amino acid ABC transporter permease [K10003]
* RAS12_21680: amino acid ABC transporter ATP-binding protein [K10004; EC 7.4.2.1]
* RAS12_07930: amino acid ABC transporter substrate-binding protein [K09969]
* RAS12_08625: amino acid ABC transporter substrate-binding protein [K09969]
* RAS12_23430: amino acid ABC transporter substrate-binding protein [K09969]
* RAS12_25190: amino acid ABC transporter substrate-binding protein [K09969]
* RAS12_25505: amino acid ABC transporter substrate-binding protein [K09969]
* RAS12_29105: amino acid ABC transporter substrate-binding protein [K09969]
* RAS12_07940: amino acid ABC transporter permease [K09970]
* RAS12_08630: ABC transporter permease subunit [K09970]
* RAS12_25195: amino acid ABC transporter permease [K09970]
* RAS12_07945: amino acid ABC transporter permease [K09971]
* RAS12_25200: amino acid ABC transporter permease [K09971]
* RAS12_07950: amino acid ABC transporter ATP-binding protein [K09972; EC 7.4.2.1]
* RAS12_25205: amino acid ABC transporter ATP-binding protein [K09972; EC 7.4.2.1]
* RAS12_28180: amino acid ABC transporter substrate-binding protein [K02424]
* RAS12_28175: ABC transporter permease subunit [K10009]
* RAS12_28170: amino acid ABC transporter ATP-binding protein [K10010; EC 7.4.2.1]
* RAS12_02820: branched-chain amino acid ABC transporter substrate-binding protein [K01999]
* RAS12_02910: ABC transporter substrate-binding protein [K01999]
* RAS12_03415: ABC transporter substrate-binding protein [K01999]
* RAS12_05895: ABC transporter substrate-binding protein [K01999]
* RAS12_06185: branched-chain amino acid ABC transporter substrate-binding protein [K01999]
* RAS12_06240: high-affinity branched-chain amino acid ABC transporter substrate-binding protein [K01999]
* RAS12_06325: ABC transporter substrate-binding protein [K01999]
* RAS12_07060: branched-chain amino acid ABC transporter substrate-binding protein [K01999]
* RAS12_07105: ABC transporter substrate-binding protein [K01999]
* RAS12_07390: ABC transporter substrate-binding protein [K01999]
* RAS12_10445: ABC transporter substrate-binding protein [K01999]
* RAS12_13790: ABC transporter substrate-binding protein [K01999]
* RAS12_15220: ABC transporter substrate-binding protein [K01999]
* RAS12_15480: ABC transporter substrate-binding protein [K01999]
* RAS12_15530: ABC transporter substrate-binding protein [K01999]
* RAS12_17315: ABC transporter substrate-binding protein [K01999]
* RAS12_18430: ABC transporter substrate-binding protein [K01999]
* RAS12_18795: ABC transporter substrate-binding protein [K01999]
* RAS12_19120: ABC transporter substrate-binding protein [K01999]
* RAS12_19210: ABC transporter substrate-binding protein [K01999]
* RAS12_19270: amino acid ABC transporter substrate-binding protein [K01999]
* RAS12_19725: ABC transporter substrate-binding protein [K01999]
* RAS12_21135: ABC transporter substrate-binding protein [K01999]
* RAS12_22165: substrate-binding domain-containing protein [K01999]
* RAS12_22825: ABC transporter substrate-binding protein [K01999]
* RAS12_23065: ABC transporter substrate-binding protein [K01999]
* RAS12_23120: ABC transporter substrate-binding protein [K01999]
* RAS12_24500: ABC transporter substrate-binding protein [K01999]
* RAS12_24740: ABC transporter substrate-binding protein [K01999]
* RAS12_24760: ABC transporter substrate-binding protein [K01999]
* RAS12_25130: branched-chain amino acid ABC transporter substrate-binding protein [K01999]
* RAS12_25215: ABC transporter substrate-binding protein [K01999]
* RAS12_25755: ABC transporter substrate-binding protein [K01999]
* RAS12_26000: ABC transporter substrate-binding protein [K01999]
* RAS12_26765: ABC transporter substrate-binding protein [K01999]
* RAS12_28690: ABC transporter substrate-binding protein [K01999]
* RAS12_29135: ABC transporter substrate-binding protein [K01999]
* RAS12_29700: ABC transporter substrate-binding protein [K01999]
* RAS12_29985: ABC transporter substrate-binding protein [K01999]
* RAS12_02825: branched-chain amino acid ABC transporter permease [K01997]
* RAS12_03405: branched-chain amino acid ABC transporter permease [K01997]
* RAS12_05900: branched-chain amino acid ABC transporter permease [K01997]
* livH (RAS12_06245): high-affinity branched-chain amino acid ABC transporter permease LivH [K01997]
* RAS12_07055: branched-chain amino acid ABC transporter permease [K01997]
* RAS12_07385: ABC transporter permease [K01997]
* RAS12_13765: ABC transporter permease [K01997]
* RAS12_15485: branched-chain amino acid ABC transporter permease [K01997]
* RAS12_15525: branched-chain amino acid ABC transporter permease [K01997]
* RAS12_17320: branched-chain amino acid ABC transporter permease [K01997]
* RAS12_18435: branched-chain amino acid ABC transporter permease [K01997]
* RAS12_18790: branched-chain amino acid ABC transporter permease [K01997]
* RAS12_19205: branched-chain amino acid ABC transporter permease [K01997]
* RAS12_19255: branched-chain amino acid ABC transporter permease [K01997]
* RAS12_19720: branched-chain amino acid ABC transporter permease [K01997]
* RAS12_22150: branched-chain amino acid ABC transporter permease [K01997]
* RAS12_22820: branched-chain amino acid ABC transporter permease [K01997]
* RAS12_23075: branched-chain amino acid ABC transporter permease [K01997]
* RAS12_23115: branched-chain amino acid ABC transporter permease [K01997]
* RAS12_24765: branched-chain amino acid ABC transporter permease [K01997]
* RAS12_25125: branched-chain amino acid ABC transporter permease [K01997]
* RAS12_25965: branched-chain amino acid ABC transporter permease [K01997]
* RAS12_26760: branched-chain amino acid ABC transporter permease [K01997]
* RAS12_29130: branched-chain amino acid ABC transporter permease [K01997]
* RAS12_29695: branched-chain amino acid ABC transporter permease [K01997]
* RAS12_29980: ABC transporter permease [K01997]
* RAS12_02830: ABC transporter ATP-binding protein [K01998]
* RAS12_03410: branched-chain amino acid ABC transporter permease [K01998]
* RAS12_05905: branched-chain amino acid ABC transporter permease [K01998]
* RAS12_06250: high-affinity branched-chain amino acid ABC transporter permease LivM [K01998]
* RAS12_07050: ABC transporter ATP-binding protein [K01998]
* RAS12_07095: branched-chain amino acid ABC transporter permease [K01998]
* RAS12_15490: branched-chain amino acid ABC transporter permease [K01998]
* RAS12_15520: branched-chain amino acid ABC transporter ATP-binding protein/permease [K01995]
* RAS12_17325: branched-chain amino acid ABC transporter ATP-binding protein/permease [K01995]
* RAS12_18440: branched-chain amino acid ABC transporter permease [K01998]
* RAS12_18785: branched-chain amino acid ABC transporter permease [K01998]
* RAS12_19200: branched-chain amino acid ABC transporter permease [K01998]
* RAS12_19260: branched-chain amino acid ABC transporter permease [K01998]
* RAS12_19715: branched-chain amino acid ABC transporter permease [K01998]
* RAS12_22145: branched-chain amino acid ABC transporter permease [K01998]
* RAS12_22815: ATP-binding cassette domain-containing protein [K01995]
* RAS12_23070: branched-chain amino acid ABC transporter permease [K01998]
* RAS12_23110: branched-chain amino acid ABC transporter ATP-binding protein/permease [K01995]
* RAS12_24770: branched-chain amino acid ABC transporter ATP-binding protein/permease [K01995]
* RAS12_25120: branched-chain amino acid ABC transporter permease [K01998]
* RAS12_25970: branched-chain amino acid ABC transporter permease [K01998]
* RAS12_26755: branched-chain amino acid ABC transporter permease [K01998]
* RAS12_29125: branched-chain amino acid ABC transporter permease [K01998]
* RAS12_29690: branched-chain amino acid ABC transporter ATP-binding protein/permease [K01995]
* RAS12_02835: ABC transporter ATP-binding protein [K01995]
* RAS12_03400: ABC transporter ATP-binding protein [K01995]
* RAS12_05910: ABC transporter ATP-binding protein [K01995]
* livG (RAS12_06255): high-affinity branched-chain amino acid ABC transporter ATP-binding protein LivG [K01995]
* RAS12_07045: ABC transporter ATP-binding protein [K01995]
* RAS12_07115: ABC transporter ATP-binding protein [K01995]
* RAS12_07380: ABC transporter ATP-binding protein [K01995]
* RAS12_13775: ABC transporter ATP-binding protein [K01995]
* RAS12_15470: ABC transporter ATP-binding protein [K01995]
* RAS12_18420: ABC transporter ATP-binding protein [K01995]
* RAS12_18780: ABC transporter ATP-binding protein [K01995]
* RAS12_19195: ABC transporter ATP-binding protein [K01995]
* RAS12_19250: ABC transporter ATP-binding protein [K01995]
* RAS12_19710: ABC transporter ATP-binding protein [K01995]
* RAS12_22160: ABC transporter ATP-binding protein [K01995]
* RAS12_23080: ABC transporter ATP-binding protein [K01995]
* RAS12_25115: ABC transporter ATP-binding protein [K01995]
* RAS12_25975: ABC transporter ATP-binding protein [K01995]
* RAS12_26750: ABC transporter ATP-binding protein [K01995]
* RAS12_29120: ABC transporter ATP-binding protein [K01995]
* RAS12_29975: ABC transporter ATP-binding protein [K01995]
* RAS12_02840: ABC transporter ATP-binding protein [K01996]
* RAS12_03420: ABC transporter ATP-binding protein [K01996]
* RAS12_05915: ABC transporter ATP-binding protein [K01996]
* RAS12_06260: ABC transporter ATP-binding protein [K01996]
* RAS12_07040: ABC transporter ATP-binding protein [K01996]
* RAS12_07110: ATP-binding cassette domain-containing protein [K01996]
* RAS12_07375: ABC transporter ATP-binding protein [K01996]
* RAS12_13770: ABC transporter ATP-binding protein [K01996]
* RAS12_15475: ABC transporter ATP-binding protein [K01996]
* RAS12_15515: ABC transporter ATP-binding protein [K01996]
* RAS12_17330: ABC transporter ATP-binding protein [K01996]
* RAS12_18425: ABC transporter ATP-binding protein [K01996]
* RAS12_18775: ABC transporter ATP-binding protein [K01996]
* RAS12_19190: ABC transporter ATP-binding protein [K01996]
* RAS12_19245: ABC transporter ATP-binding protein [K01996]
* RAS12_19705: ABC transporter ATP-binding protein [K01996]
* RAS12_22155: ABC transporter ATP-binding protein [K01996]
* RAS12_23060: ABC transporter ATP-binding protein [K01996]
* RAS12_23105: ABC transporter ATP-binding protein [K01996]
* RAS12_24775: ABC transporter ATP-binding protein [K01996]
* RAS12_25110: ABC transporter ATP-binding protein [K01996]
* RAS12_25980: ATP-binding cassette domain-containing protein [K01996]
* RAS12_26745: ABC transporter ATP-binding protein [K01996]
* RAS12_29115: ABC transporter ATP-binding protein [K01996]
* RAS12_29685: ABC transporter ATP-binding protein [K01996]
* RAS12_07100: branched-chain amino acid ABC transporter permease [K11956]
* RAS12_02070: MetQ/NlpA family lipoprotein [K02073]
* RAS12_06345: MetQ/NlpA family ABC transporter substrate-binding protein [K02073]
* RAS12_17925: MetQ/NlpA family ABC transporter substrate-binding protein [K02073]
* RAS12_23245: MetQ/NlpA family ABC transporter substrate-binding protein [K02073]
* RAS12_23610: MetQ/NlpA family ABC transporter substrate-binding protein [K02073]
* RAS12_23645: MetQ/NlpA family ABC transporter substrate-binding protein [K02073]
* RAS12_24905: MetQ/NlpA family ABC transporter substrate-binding protein [K02073]
* RAS12_02080: methionine ABC transporter permease [K02072]
* RAS12_17930: methionine ABC transporter permease [K02072]
* RAS12_23640: methionine ABC transporter permease [K02072]
* RAS12_02075: ATP-binding cassette domain-containing protein [K02071]
* RAS12_17935: ATP-binding cassette domain-containing protein [K02071]
* RAS12_23635: methionine ABC transporter ATP-binding protein [K02071]
* urtA (RAS12_28330): urea ABC transporter substrate-binding protein [K11959]
* urtB (RAS12_28325): urea ABC transporter permease subunit UrtB [K11960]
* urtC (RAS12_28320): urea ABC transporter permease subunit UrtC [K11961]
* urtD (RAS12_28315): urea ABC transporter ATP-binding protein UrtD [K11962]
* urtE (RAS12_28310): urea ABC transporter ATP-binding subunit UrtE [K11963]
* RAS12_07565: ABC transporter ATP-binding protein [K15583]
* gsiB (RAS12_15110): glutathione ABC transporter substrate-binding protein GsiB [K13889]
* gsiC (RAS12_15105): glutathione ABC transporter permease GsiC [K13890]
* gsiD (RAS12_15100): glutathione ABC transporter permease GsiD [K13891]
* RAS12_15115: dipeptide ABC transporter ATP-binding protein [K13892]
* RAS12_20270: ABC transporter ATP-binding protein [K13892]
* RAS12_15535: biotin transporter BioY [K03523]
* RAS12_15540: energy-coupling factor transporter transmembrane protein EcfT [K16783]
* RAS12_15545: ABC transporter ATP-binding protein [K16784; EC 7.6.2.-]
* RAS12_00055: sugar ABC transporter [K10107]
* RAS12_20410: sugar ABC transporter [K10107]
* RAS12_20420: ABC transporter permease [K09688]
* RAS12_00050: ATPase [K09689; EC 7.6.2.12]
* RAS12_20415: ATPase [K09689; EC 7.6.2.12]
* RAS12_22520: ABC transporter permease [K09690]
* RAS12_22525: ABC transporter ATP-binding protein [K09691; EC 7.5.2.14]
* RAS12_03475: lipoprotein-releasing ABC transporter permease subunit [K09808]
* RAS12_03480: ATP-binding cassette domain-containing protein [K09810; EC 7.6.2.-]
* ccmC (RAS12_10565): heme ABC transporter permease CcmC [K02195]
* ccmB (RAS12_10560): heme exporter protein CcmB [K02194]
* ccmA (RAS12_10555): heme ABC exporter ATP-binding protein CcmA [K02193; EC 7.6.2.5]
* lptF (RAS12_15230): LPS export ABC transporter permease LptF [K07091]
* lptG (RAS12_19030): LPS export ABC transporter permease LptG [K11720]
* lptB (RAS12_23320): LPS export ABC transporter ATP-binding protein [K06861; EC 7.5.2.5]
* RAS12_25180: permease-like cell division protein FtsX [K09811]
* RAS12_25185: ATP-binding cassette domain-containing protein [K09812]
* RAS12_07650: ABC transporter ATP-binding protein [K14698; EC 7.-.-.-]
* RAS12_07645: ABC transporter ATP-binding protein [K14699; EC 7.-.-.-]
* msbA (RAS12_12770): lipid
* RAS12_11205: ABC transporter ATP-binding protein/permease [K24821]
* RAS12_11660: type I secretion system permease/ATPase [K12541]
* RAS12_29550: type I secretion system permease/ATPase [K12541]
* cydC (RAS12_23375): thiol reductant ABC exporter subunit CydC [K16012]
* cydD (RAS12_23370): thiol reductant ABC exporter subunit CydD [K16013]
* cydC (RAS12_10380): thiol reductant ABC exporter subunit CydC [K16014]
* RAS12_17410: MacB family efflux pump subunit [K05685; EC 7.6.2.-]
* RAS12_02130: ABC transporter ATP-binding protein/permease [K02471]
